Organism: Nitrosopumilus adriaticus. Proteins placed by automatic annotation (unreviewed entries).

Sub-pathway: NAD(+) from deamido-NAD(+) (ammonia route)
Step 1 of 1: NAD(+) synthase (EC 6.3.1.5). Genes: nadE (NADRNF5_0987, A0A0D5C1K4), NADRNF5_2123 (A0A0D5C523)
  deamido-NAD(+) + NH4(+) + ATP = AMP + diphosphate + NAD(+) + H(+) [RHEA:21188]

Sub-pathway: NAD(+) from nicotinamide D-ribonucleotide
Step 1 of 1: nicotinamide-nucleotide adenylyltransferase (EC 2.7.7.1). Genes: NADRNF5_0139 (A0A0D5BZW8), NADRNF5_1004 (A0A0D5C2X9)
  beta-nicotinamide D-ribonucleotide + ATP + H(+) = diphosphate + NAD(+) [RHEA:21360]

Sub-pathway: iminoaspartate from L-aspartate (dehydrogenase route)
Step 1 of 1: aspartate dehydrogenase (EC 1.4.1.21). Genes: nadX (NADRNF5_0703, A0A0D5C1H6)
  L-aspartate + NADP(+) + H2O = oxaloacetate + NH4(+) + NADPH + H(+) [RHEA:11784]
  L-aspartate + NAD(+) + H2O = oxaloacetate + NH4(+) + NADH + H(+) [RHEA:11788]

Sub-pathway: quinolinate from iminoaspartate
Step 1 of 1: quinolinate synthase (EC 2.5.1.72). Genes: nadA (NADRNF5_0704, A0A0D5C0T9)
  iminosuccinate + dihydroxyacetone phosphate = quinolinate + phosphate + 2 H2O + H(+) [RHEA:25888]

Sub-pathway: nicotinate D-ribonucleotide from quinolinate
Step 1 of 1: nicotinate-nucleotide diphosphorylase (carboxylating) (EC 2.4.2.19). Genes: nadC (NADRNF5_0706, A0A0D5C113)
  nicotinate beta-D-ribonucleotide + CO2 + diphosphate = quinolinate + 5-phospho-alpha-D-ribose 1-diphosphate + 2 H(+) [RHEA:12733]

Pathway: NAD(+) biosynthesis (cofactor biosynthesis) in Nitrosopumilus adriaticus.
